A KEGG organism pathway
Organism: Streptomyces collinus (Prokaryotes > Bacteria > Actinomycetota > Streptomyces)
Projected from a reference pathway through KEGG orthologs, so not all of it need apply to this organism.
Only part of this genome's gene assignments is listed here.

Genes:
- B446_19910: glycosyl transferase family protein [K02851; EC 2.7.8.33, 2.7.8.35]
- B446_25150: transferase [K02851; EC 2.7.8.33, 2.7.8.35]

Name of this pathway: O-Antigen repeat unit biosynthesis - Streptomyces collinus
KEGG pathway sci00542
Class: Metabolism > Glycan biosynthesis and metabolism

O-antigen is a repetitive glycan polymer synthesized as the most variable part in the lipopolysaccharide (LPS) biosynthesis (map00541). Structural diversity of O-antigen repeat units results from genetic diversity as summarized here for completely sequenced Escherichia coli genomes, many of which are for pathogenic strains.
